Ribosome - Corynebacterium fournieri
KEGG pathway cfou03010
Organism: Corynebacterium fournieri (Prokaryotes > Bacteria > Actinomycetota > Corynebacterium)
Derived from the reference map by orthology, which does not show that the pathway is active here.
Class: Genetic Information Processing > Translation

## Genes
* CFOUR_03030: 23S ribosomal RNA [K01980]
* CFOUR_05455: 23S ribosomal RNA [K01980]
* CFOUR_09135: 23S ribosomal RNA [K01980]
* CFOUR_10720: 23S ribosomal RNA [K01980]
* rpsA (CFOUR_05280): 30S ribosomal protein S1 [K02945]
* rpsB (CFOUR_07120): 30S ribosomal protein S2 [K02967]
* rpsC (CFOUR_01730): 30S ribosomal protein S3 [K02982]
* rpsD (CFOUR_01885): 30S ribosomal protein S4 [K02986]
* rpsE (CFOUR_01835): 30S ribosomal protein S5 [K02988]
* rpsF (CFOUR_10820): 30S ribosomal protein S6 [K02990]
* rpsG (CFOUR_01645): 30S ribosomal protein S7 [K02992]
* rpsH (CFOUR_01820): 30S ribosomal protein S8 [K02994]
* rpsI (CFOUR_01950): 30S ribosomal protein S9 [K02996]
* rpsJ (CFOUR_01695): 30S ribosomal protein S10 [K02946]
* rpsK (CFOUR_01880): 30S ribosomal protein S11 [K02948]
* rpsL (CFOUR_01640): 30S ribosomal protein S12 [K02950]
* rpsM (CFOUR_01875): 30S ribosomal protein S13 [K02952]
* rpsN (CFOUR_03315): 30S ribosomal protein S14 [K02954]
* rpsO (CFOUR_06915): 30S ribosomal protein S15 [K02956]
* rpsP (CFOUR_07200): 30S ribosomal protein S16 [K02959]
* rpsQ (CFOUR_01745): 30S ribosomal protein S17 [K02961]
* rpsR1 (CFOUR_03310): 30S ribosomal protein S18 1 [K02963]
* rpsS (CFOUR_01720): 30S ribosomal protein S19 [K02965]
* rpsT (CFOUR_08535): 30S ribosomal protein S20 [K02968]
* rplA (CFOUR_01505): 50S ribosomal protein L1 [K02863]
* rplB (CFOUR_01715): 50S ribosomal protein L2 [K02886]
* rplC (CFOUR_01700): 50S ribosomal protein L3 [K02906]
* rplD (CFOUR_01705): 50S ribosomal protein L4 [K02926]
* rplE (CFOUR_01795): 50S ribosomal protein L5 [K02931]
* rplF (CFOUR_01825): 50S ribosomal protein L6 [K02933]
* rplI (CFOUR_10810): 50S ribosomal protein L9 [K02939]
* rplJ (CFOUR_01550): 50S ribosomal protein L10 [K02864]
* rplK (CFOUR_01500): 50S ribosomal protein L11 [K02867]
* rplL (CFOUR_01555): 50S ribosomal protein L7/L12 [K02935]
* rplM (CFOUR_01945): 50S ribosomal protein L13 [K02871]
* rplN (CFOUR_01785): 50S ribosomal protein L14 [K02874]
* rplO (CFOUR_01845): 50S ribosomal protein L15 [K02876]
* rplP (CFOUR_01735): 50S ribosomal protein L16 [K02878]
* rplQ (CFOUR_01895): 50S ribosomal protein L17 [K02879]
* rplR (CFOUR_01830): 50S ribosomal protein L18 [K02881]
* rplS (CFOUR_07165): 50S ribosomal protein L19 [K02884]
* rplT (CFOUR_05340): 50S ribosomal protein L20 [K02887]
* rplU (CFOUR_08625): 50S ribosomal protein L21 [K02888]
* rplV (CFOUR_01725): 50S ribosomal protein L22 [K02890]
* rplW (CFOUR_01710): 50S ribosomal protein L23 [K02892]
* rplX (CFOUR_01790): 50S ribosomal protein L24 [K02895]
* rplY (CFOUR_03705): 50S ribosomal protein L25 [K02897]
* rpmA (CFOUR_08620): 50S ribosomal protein L27 [K02899]
* rpmB (CFOUR_03325): 50S ribosomal protein L28 [K02902]
* rpmC (CFOUR_01740): 50S ribosomal protein L29 [K02904]
* rpmD (CFOUR_01840): 50S ribosomal protein L30 [K02907]
* rpmE2 (CFOUR_03335): 50S ribosomal protein L31 type B [K02909]
* CFOUR_03340: 50S ribosomal protein L32 [K02911]
* rpmG2 (CFOUR_03320): 50S ribosomal protein L33 2 [K02913]
* rpmH (CFOUR_11355): 50S ribosomal protein L34 [K02914]
* rpmI (CFOUR_05335): 50S ribosomal protein L35 [K02916]
* ykgO (CFOUR_09030): 50S ribosomal protein L36 2 [K02919]
